# Pyrimidine Ribonucleosides Degradation (SMP0497538)

Organism: Escherichia coli (strain SMS-3-5 / SECEC)
Category: Metabolite Pathway / Metabolic
Propagated by homology from SMP0002038

## Summary
Cytidine and uridine are transported through their corresponding nucleoside hydrogen symporters. Once cytidine is incorporated into the cytosol, it is deaminated through a reaction with water and a hydrogen ion through a cytidine deaminase resulting in the release of ammonium and uridine. Uridine is then lyased by a phosphate through a uridine phosphorylase resulting in the release of a uracil and an alpha-D-ribose-1-phosphate. This compound is then transformed into an isomer D-ribose 5-phosphate through an alpha-D-ribose 1,5-phosphomutase. This compound is then incorporated into the pentose phosphate pathway.

## Proteins
Transporter; Purine nucleoside phosphorylase deoD-type; Maltoporin

## Genes in the diagram
yegT, EcSMS35_4388, deoD, EcSMS35_3656, lamB

## Compounds and other labels in the diagram
3'-UMP; Ammonium; Cytidine; D-Ribose 5-phosphate; Hydrogen Ion; Magnesium; Phosphate; Protein; Ribose 1-phosphate; Uracil; Uridine; Uridine 2',3'-cyclic phosphate ; Water